ADP-L-glycero-beta-D-manno-heptose biosynthesis in Aquipseudomonas alcaligenes NBRC 14159

Class: Nucleotide-sugar biosynthesis. Proteins placed by automatic annotation (unreviewed entries).

Sub-pathway: ADP-L-glycero-beta-D-manno-heptose from D-glycero-beta-D-manno-heptose 7-phosphate
Step 3 of 4: D-glycero-beta-D-manno-heptose 1-phosphate adenylyltransferase (EC 2.7.7.70); D-glycero-beta-D-manno-heptose-7-phosphate kinase (EC 2.7.1.167). Genes: hldE (PA6_028_00060, U2ZRI4)
  D-glycero-beta-D-manno-heptose 1-phosphate + ATP + H(+) = ADP-D-glycero-beta-D-manno-heptose + diphosphate [RHEA:27465]
  D-glycero-beta-D-manno-heptose 7-phosphate + ATP = D-glycero-beta-D-manno-heptose 1,7-bisphosphate + ADP + H(+) [RHEA:27473]
